A KEGG organism pathway
Organism: Oncorhynchus gorbuscha (pink salmon) (Eukaryotes > Animals > Fishes > other Teleostei)
Projected from a reference pathway through KEGG orthologs, so not all of it need apply to this organism.

[Reaction sequence 1 (genes listed for only part of it)]
1. L-Tryptophan => L-Formylkynurenine. L-Tryptophan + Oxygen <=> L-Formylkynurenine (R00678, EC 1.13.11.11, 1.13.11.52). Catalysed by tryptophan 2,3-dioxygenase: 124010483; indoleamine 2,3-dioxygenase: 124034340, 124036279.
2. L-Formylkynurenine => L-Kynurenine. L-Formylkynurenine + H2O <=> Formate + L-Kynurenine (R01959, EC 3.5.1.9). Catalysed by arylformamidase: afmid (124020827).
3. L-Kynurenine => 3-Hydroxy-L-kynurenine. L-Kynurenine + Oxygen + NADPH + H+ <=> 3-Hydroxy-L-kynurenine + NADP+ + H2O (R01960, EC 1.14.13.9). Catalysed by kynurenine 3-monooxygenase: 124038135.
4. 3-Hydroxy-L-kynurenine => 3-Hydroxyanthranilate. 3-Hydroxy-L-kynurenine + H2O <=> 3-Hydroxyanthranilate + L-Alanine (R02668, EC 3.7.1.3). Catalysed by kynureninase: kynu (124011168).
5. 3-Hydroxyanthranilate => 2-Amino-3-carboxymuconate semialdehyde. Reaction R02665. No gene is listed for this step.
6. 2-Amino-3-carboxymuconate semialdehyde => 2-Aminomuconate semialdehyde. 2-Amino-3-carboxymuconate semialdehyde <=> 2-Aminomuconate semialdehyde + CO2 (R04323, EC 4.1.1.45). Catalysed by aminocarboxymuconate-semialdehyde decarboxylase: acmsd (124048450).
7. 2-Aminomuconate semialdehyde => 2-Aminomuconate. 2-Aminomuconate semialdehyde + NAD+ + H2O <=> 2-Aminomuconate + H+ + NADH (R03889, EC 1.2.1.32). Catalysed by aminomuconate-semialdehyde dehydrogenase: aldh8a1 (123995582), 124017600.

[Reaction sequence 2 (genes listed for only part of it)]
1. L-Tryptophan => 5-Hydroxy-L-tryptophan. Reaction R01814. No gene is listed for this step.
2. 5-Hydroxy-L-tryptophan => Serotonin. 5-Hydroxy-L-tryptophan <=> Serotonin + CO2 (R02701, EC 4.1.1.28). Catalysed by aromatic-L-amino-acid/L-tryptophan decarboxylase: 123997861, 124006522.
3. Serotonin => N-Acetylserotonin. Acetyl-CoA + Serotonin <=> CoA + N-Acetylserotonin (R02911, EC 2.3.1.87). Catalysed by arylalkylamine N-acetyltransferase: 124015435, aanat1 (124016078), 124016278.
4. N-Acetylserotonin => Melatonin. S-Adenosyl-L-methionine + N-Acetylserotonin <=> S-Adenosyl-L-homocysteine + Melatonin (R03130, EC 2.1.1.4). Catalysed by acetylserotonin O-methyltransferase: asmt (124044057), asmt2 (124045376).

[Further reactions]
* L-Tryptophan => Tryptamine. L-Tryptophan <=> Tryptamine + CO2 (R00685, EC 4.1.1.105, 4.1.1.28). Catalysed by aromatic-L-amino-acid/L-tryptophan decarboxylase: 123997861, 124006522.
* 3-Hydroxyanthranilate => Cinnavalininate. 2 3-Hydroxyanthranilate + 4 Oxygen <=> Cinnavalininate + 2 Superoxide + 2 Hydrogen peroxide + 2 H+ (R02670, EC 1.11.1.6). Catalysed by catalase: cat (124040670).
* Indole-3-acetaldehyde => Indole-3-acetate. Indole-3-acetaldehyde + NAD+ + H2O <=> Indole-3-acetate + NADH + H+ (R02678, EC 1.2.1.3). Catalysed by aldehyde dehydrogenase (NAD+): 123992472, 123992473, aldh3a2b (123994778), 123997967, aldh16a1 (123999549), 124005165, 124005738; aldehyde dehydrogenase family 9 member A1: aldh9a1a.1 (123996681), aldh9a1b (124009501); aldehyde dehydrogenase family 7 member A1: aldh7a1 (123989471).
* L-Tryptophan => Indolepyruvate. L-Tryptophan + H2O + Oxygen <=> Indolepyruvate + Ammonia + Hydrogen peroxide (R00677, EC 1.4.3.2). Catalysed by L-amino-acid oxidase: 123993959, 124004792.
* L-Formylkynurenine => Formylanthranilate. L-Formylkynurenine + H2O <=> Formylanthranilate + L-Alanine (R03936, EC 3.7.1.3). Catalysed by kynureninase: kynu.
* Formylanthranilate => Anthranilate. Formylanthranilate + H2O <=> Formate + Anthranilate (R00988, EC 3.5.1.9). Catalysed by arylformamidase: afmid.
* L-Kynurenine => Anthranilate. L-Kynurenine + H2O <=> Anthranilate + L-Alanine (R00987, EC 3.7.1.3). Catalysed by kynureninase: kynu.
* L-Kynurenine => 4-(2-Aminophenyl)-2,4-dioxobutanoate. L-Kynurenine + 2-Oxoglutarate <=> 4-(2-Aminophenyl)-2,4-dioxobutanoate + L-Glutamate (R01956, EC 2.6.1.7). Catalysed by kynurenine---oxoglutarate transaminase / cysteine-S-conjugate beta-lyase / glutamine---phenylpyruvate transaminase: kyat1 (123989357), 123996553; kynurenine/2-aminoadipate aminotransferase: 124014514.
* 3-Hydroxy-L-kynurenine => 4-(2-Amino-3-hydroxyphenyl)-2,4-dioxobutanoate. 3-Hydroxy-L-kynurenine + 2-Oxoglutarate <=> 4-(2-Amino-3-hydroxyphenyl)-2,4-dioxobutanoate + L-Glutamate (R04171, EC 2.6.1.7). Catalysed by kynurenine---oxoglutarate transaminase / cysteine-S-conjugate beta-lyase / glutamine---phenylpyruvate transaminase: kyat1, 123996553; kynurenine/2-aminoadipate aminotransferase: 124014514.
* 3-Hydroxykynurenamine => 4,8-Dihydroxyquinoline. 3-Hydroxykynurenamine + Oxygen <=> 4,8-Dihydroxyquinoline + Ammonia + Hydrogen peroxide (R04907, EC 1.4.3.4). Catalysed by monoamine oxidase: maoa (124043940), 124044229, si:ch211-127i16.2 (124048887).
* 2-Oxoadipate => Glutaryl-CoA. 2-Oxoadipate + CoA + NAD+ <=> Glutaryl-CoA + CO2 + NADH + H+ (R01933, EC 1.2.1.-). Catalysed by dihydrolipoyl dehydrogenase: 124037598, 124039001; 2-oxoglutarate dehydrogenase E2 component (dihydrolipoamide succinyltransferase): 123995575, 124001339, dlst (124046452); 2-oxoadipate dehydrogenase E1 component: 124004706.
* Glutaryl-CoA => Crotonoyl-CoA. Glutaryl-CoA + Electron-transferring flavoprotein <=> Crotonoyl-CoA + Reduced electron-transferring flavoprotein + CO2 (R02488, EC 1.3.8.6). Catalysed by glutaryl-CoA dehydrogenase: 124000114, gcdha (124004010).
* Crotonoyl-CoA => (S)-3-Hydroxybutanoyl-CoA. (S)-3-Hydroxybutanoyl-CoA <=> Crotonoyl-CoA + H2O (R03026, EC 4.2.1.17). Catalysed by enoyl-CoA hydratase: echs1 (124041482); enoyl-CoA hydratase / 3-hydroxyacyl-CoA dehydrogenase / 3,2-trans-enoyl-CoA isomerase: ehhadh (124035923); enoyl-CoA hydratase / long-chain 3-hydroxyacyl-CoA dehydrogenase: hadhab (124001829), 124046680.
* (S)-3-Hydroxybutanoyl-CoA => Acetoacetyl-CoA. (S)-3-Hydroxybutanoyl-CoA + NAD+ <=> Acetoacetyl-CoA + NADH + H+ (R01975, EC 1.1.1.35). Catalysed by 3-hydroxyacyl-CoA dehydrogenase: 124001499; enoyl-CoA hydratase / 3-hydroxyacyl-CoA dehydrogenase / 3,2-trans-enoyl-CoA isomerase: ehhadh.
* Acetoacetyl-CoA => Acetyl-CoA. 2 Acetyl-CoA <=> CoA + Acetoacetyl-CoA (R00238, EC 2.3.1.9). Catalysed by acetyl-CoA C-acetyltransferase: acat2 (123995265), acat1 (124010230).
* 5-Hydroxy-L-tryptophan => 5-Hydroxy-N-formylkynurenine. 5-Hydroxy-L-tryptophan + Oxygen <=> 5-Hydroxy-N-formylkynurenine (R02702, EC 1.13.11.52). Catalysed by indoleamine 2,3-dioxygenase: 124034340, 124036279.
* 5-Hydroxy-N-formylkynurenine => 5-Hydroxykynurenine. 5-Hydroxy-N-formylkynurenine + H2O <=> 5-Hydroxykynurenine + Formate (R04911, EC 3.5.1.9). Catalysed by arylformamidase: afmid.
* 5-Hydroxykynurenine => 5-Hydroxykynurenamine. 5-Hydroxykynurenamine + CO2 <=> 5-Hydroxykynurenine (R04909, EC 4.1.1.28). Catalysed by aromatic-L-amino-acid/L-tryptophan decarboxylase: 123997861, 124006522.
* 5-Hydroxykynurenamine => 4,6-Dihydroxyquinoline. 5-Hydroxykynurenamine + H2O + Oxygen <=> 4,6-Dihydroxyquinoline + Ammonia + Hydrogen peroxide + H2O (R04908, EC 1.4.3.4). Catalysed by monoamine oxidase: maoa, 124044229, si:ch211-127i16.2.
* Serotonin => 5-Hydroxyindoleacetaldehyde. Serotonin + H2O + Oxygen <=> 5-Hydroxyindoleacetaldehyde + Ammonia + Hydrogen peroxide (R02908, EC 1.4.3.4). Catalysed by monoamine oxidase: maoa, 124044229, si:ch211-127i16.2.
* 5-Hydroxyindoleacetaldehyde => 5-Hydroxyindoleacetate. 5-Hydroxyindoleacetaldehyde + NAD+ + H2O <=> 5-Hydroxyindoleacetate + H+ + NADH (R04903, EC 1.2.1.3). Catalysed by aldehyde dehydrogenase (NAD+): 123992472, 123992473, aldh3a2b, 123997967, aldh16a1, 124005165, 124005738; aldehyde dehydrogenase family 9 member A1: aldh9a1a.1, aldh9a1b; aldehyde dehydrogenase family 7 member A1: aldh7a1.
* 5-Hydroxyindoleacetate => 5-Methoxyindoleacetate. S-Adenosyl-L-methionine + 5-Hydroxyindoleacetate <=> S-Adenosyl-L-homocysteine + 5-Methoxyindoleacetate (R04905, EC 2.1.1.4). Catalysed by acetylserotonin O-methyltransferase: asmt, asmt2.
* 5-Hydroxyindoleacetaldehyde => 5-Hydroxyindoleacetate. 5-Hydroxyindoleacetaldehyde + Oxygen + H2O <=> 5-Hydroxyindoleacetate + Hydrogen peroxide (R04904, EC 1.2.3.1). Catalysed by aldehyde oxidase: 124008373, aox5 (124010596).
* Serotonin => Formyl-5-hydroxykynurenamine. Serotonin + Oxygen <=> Formyl-5-hydroxykynurenamine (R02909, EC 1.13.11.52). Catalysed by indoleamine 2,3-dioxygenase: 124034340, 124036279.
* Melatonin => Formyl-N-acetyl-5-methoxykynurenamine. Melatonin + Oxygen <=> Formyl-N-acetyl-5-methoxykynurenamine (R03628, EC 1.13.11.52). Catalysed by indoleamine 2,3-dioxygenase: 124034340, 124036279.
* Melatonin => 6-Hydroxymelatonin. Melatonin + [Reduced NADPH---hemoprotein reductase] + Oxygen <=> 6-Hydroxymelatonin + [Oxidized NADPH---hemoprotein reductase] + H2O (R03629, EC 1.14.14.1). Catalysed by cytochrome P450 family 1 subfamily B1: 124041418.
* Tryptamine => Indole-3-acetaldehyde. Tryptamine + H2O + Oxygen <=> Indole-3-acetaldehyde + Ammonia + Hydrogen peroxide (R02173, EC 1.4.3.22, 1.4.3.4). Catalysed by monoamine oxidase: maoa, 124044229, si:ch211-127i16.2; diamine oxidase: 123990292, aoc1 (124039670).

Name of this pathway: Tryptophan metabolism - Oncorhynchus gorbuscha (pink salmon)
KEGG pathway ogo00380
Class: Metabolism > Amino acid metabolism

[Modules complete in this genome]
* Melatonin biosynthesis, animals, tryptophan => serotonin => melatonin (M00037)
* Tryptophan metabolism, tryptophan => kynurenine => 2-aminomuconate (M00038)
* NAD biosynthesis, tryptophan => quinolinate => NAD (M00912)
